EMBL GEMs Salipiger mucosus DSM 16094: Lysine biosynthesis
Organism: Salipiger mucosus DSM 16094
3 reactions and 2 genes.
The model file names no subsystems; reactions are grouped by the subsystem or pathway that their identifiers have in BiGG, VMH, KEGG or MetaCyc, so a group may be only a fragment of its pathway.

reaction | equation | compartment | EC | gene rule | PMID
THPAT: L-2,3,4,5-tetrahydrodipicolinate N2-acetyltransferase | Acetyl-CoA + H2O + 2,3,4,5-Tetrahydrodipicolinate → CoA + N-Acetyl-L-2-amino-6-oxopimelate | cytosol | 2.3.1.89 | WP_084513880.1 | -
ADAPAT: E N-acetyl-L,L-diaminopimelate aminotransferase | L-Glutamate + N-Acetyl-L-2-amino-6-oxopimelate ⇌ 2-Oxoglutarate + N6-Acetyl-LL-2,6-diaminoheptanedioate | cytosol | 2.6.1.- | WP_020039720.1 | -
DAPDA: N-acetyl-L,L-diaminopimelate deacetylase | H2O + N6-Acetyl-LL-2,6-diaminoheptanedioate ⇌ LL-2,6-Diaminoheptanedioate + Acetate | cytosol | 3.5.1.47 | - | -

Genes: WP_020039720.1, WP_084513880.1